Fatty acid elongation in Mediterraneibacter torques
Subsystem of Ruminococcus_torques (ChildrenGutMicrobialGEMs), a genome-scale metabolic model of Mediterraneibacter torques. It holds 6 reactions.

1. Lauroyl-CoA:acetyl-CoA C-acyltransferase, EC 2.3.1.16
   Acetyl-CoA + Lauroyl-CoA <-> CoA + 3-Oxotetradecanoyl-CoA  (cyrosol)

2. Hexanoyl-CoA:acetyl-CoA C-acyltransferase, EC 2.3.1.16
   Acetyl-CoA + Hexanoyl-CoA <-> CoA + 3-Oxooctanoyl-CoA  (cyrosol)

3. myristoyl-CoA:acetylCoA C-myristoyltransferase, EC 2.3.1.155
   Acetyl-CoA + Myristoyl-CoA <-> CoA + 3-Oxopalmitoyl-CoA  (cyrosol)

4. Acetyl-CoA:acetyl-CoA C-acetyltransferase, EC 2.3.1.16
   Acetyl-CoA + Butyryl-CoA <-> CoA + 3-Oxohexanoyl-CoA  (cyrosol)

5. Decanoyl-CoA:acetyl-CoA C-acyltransferase, EC 2.3.1.16
   Acetyl-CoA + Decanoyl-CoA <-> CoA + 3-Oxododecanoyl-CoA  (cyrosol)

6. Octanoyl-CoA:acetyl-CoA C-acyltransferase, EC 2.3.1.16
   Acetyl-CoA + Octanoyl-CoA <-> CoA + 3-Oxodecanoyl-CoA  (cyrosol)